# Citrate cycle (TCA cycle) - Streptomyces violaceus
KEGG pathway sjn00020
Organism: Streptomyces violaceus (Prokaryotes > Bacteria > Actinomycetota > Streptomyces)
Derived from the reference map by orthology, which does not show that the pathway is active here.
Class: Metabolism > Carbohydrate metabolism

The citrate cycle (TCA cycle, Krebs cycle) is an important aerobic pathway for the final steps of the oxidation of carbohydrates and fatty acids. The cycle starts with acetyl-CoA, the activated form of acetate, derived from glycolysis and pyruvate oxidation for carbohydrates and from beta oxidation of fatty acids. The two-carbon acetyl group in acetyl-CoA is transferred to the four-carbon compound of oxaloacetate to form the six-carbon compound of citrate. In a series of reactions two carbons in citrate are oxidized to CO2 and the reaction pathway supplies NADH for use in the oxidative phosphorylation and other metabolic processes. The pathway also supplies important precursor metabolites including 2-oxoglutarate. At the end of the cycle the remaining four-carbon part is transformed back to oxaloacetate. According to the genome sequence data, many organisms seem to lack genes for the full cycle, but contain genes for specific segments.

[Citrate cycle (TCA cycle, Krebs cycle) (module M00009, complete in this genome)]
Step 1: Acetyl-CoA + Oxaloacetate <=> Citrate. Citrate + CoA <=> Acetyl-CoA + H2O + Oxaloacetate (R00351, EC 2.3.3.1). Catalysed by citrate synthase: RI060_23915, RI060_27225, RI060_10435, RI060_10440.
Step 2: Citrate <=> Isocitrate. Citrate <=> cis-Aconitate + H2O (R01325, EC 4.2.1.3). Catalysed by aconitate hydratase: acnA (RI060_09730). Then: Isocitrate <=> cis-Aconitate + H2O (R01900, EC 4.2.1.3). Catalysed by aconitate hydratase: acnA. Alternatively: Citrate <=> Isocitrate (R01324, EC 4.2.1.3). Catalysed by aconitate hydratase: acnA.
Step 3: Isocitrate => 2-Oxoglutarate. Isocitrate + NADP+ <=> Oxalosuccinate + NADPH + H+ (R01899, EC 1.1.1.42). Catalysed by isocitrate dehydrogenase: RI060_05115. Then: Oxalosuccinate <=> 2-Oxoglutarate + CO2 (R00268, EC 1.1.1.42). Catalysed by isocitrate dehydrogenase: RI060_05115. Alternatively: Isocitrate + NADP+ <=> 2-Oxoglutarate + CO2 + NADPH + H+ (R00267, EC 1.1.1.42). Catalysed by isocitrate dehydrogenase: RI060_05115.
Step 4: 2-Oxoglutarate + Enzyme N6-(lipoyl)lysine => [Dihydrolipoyllysine-residue succinyltransferase] S-succinyldihydrolipoyllysine. 2-Oxoglutarate + Thiamin diphosphate <=> 3-Carboxy-1-hydroxypropyl-ThPP + CO2 (R00621, EC 1.2.4.2). Catalysed by multifunctional 2-oxoglutarate metabolism enzyme: RI060_13320. Then: 3-Carboxy-1-hydroxypropyl-ThPP + Enzyme N6-(lipoyl)lysine <=> [Dihydrolipoyllysine-residue succinyltransferase] S-succinyldihydrolipoyllysine + Thiamin diphosphate (R03316, EC 1.2.4.2). Catalysed by multifunctional 2-oxoglutarate metabolism enzyme: RI060_13320. Alternatively: 2-Oxoglutarate + Enzyme N6-(lipoyl)lysine <=> [Dihydrolipoyllysine-residue succinyltransferase] S-succinyldihydrolipoyllysine + CO2 (R01700, EC 1.2.4.2). Catalysed by multifunctional 2-oxoglutarate metabolism enzyme: RI060_13320.
Step 5: [Dihydrolipoyllysine-residue succinyltransferase] S-succinyldihydrolipoyllysine <=> Succinyl-CoA + Enzyme N6-(dihydrolipoyl)lysine. Succinyl-CoA + Enzyme N6-(dihydrolipoyl)lysine <=> CoA + [Dihydrolipoyllysine-residue succinyltransferase] S-succinyldihydrolipoyllysine (R02570, EC 2.3.1.61). Catalysed by multifunctional 2-oxoglutarate metabolism enzyme: RI060_13320.
Step 6: Enzyme N6-(dihydrolipoyl)lysine <=> Enzyme N6-(lipoyl)lysine. Enzyme N6-(dihydrolipoyl)lysine + NAD+ <=> Enzyme N6-(lipoyl)lysine + NADH + H+ (R07618, EC 1.8.1.4). Catalysed by dihydrolipoyl dehydrogenase: lpdA (RI060_30995), lpdA (RI060_08925).
Alternative to steps 4-5: 2-Oxoglutarate <=> Succinyl-CoA. 2 Reduced ferredoxin + Succinyl-CoA + CO2 + 2 H+ <=> 2 Oxidized ferredoxin + 2-Oxoglutarate + CoA (R01197, EC 1.2.7.11, 1.2.7.3). Catalysed by 2-oxoglutarate/2-oxoacid ferredoxin oxidoreductase subunit alpha: RI060_16625; 2-oxoglutarate/2-oxoacid ferredoxin oxidoreductase subunit beta: RI060_16630.
Step 7: Succinyl-CoA <=> Succinate. ATP + Succinate + CoA <=> ADP + Orthophosphate + Succinyl-CoA (R00405, EC 6.2.1.5). Catalysed by succinyl-CoA synthetase alpha subunit: sucD (RI060_15675), sucD (RI060_06765); succinyl-CoA synthetase beta subunit: sucC (RI060_15680), sucC (RI060_06770).
Step 8: Succinate <=> Fumarate. Quinone + Succinate <=> Hydroquinone + Fumarate (R02164, EC 1.3.5.1). Catalysed by succinate dehydrogenase flavoprotein subunit: RI060_14235, sdhA (RI060_15405), RI060_04105; succinate dehydrogenase iron-sulfur subunit: RI060_14240, RI060_15410, RI060_04100; succinate dehydrogenase cytochrome b subunit: sdhC (RI060_15395), RI060_04110; succinate dehydrogenase membrane anchor subunit: RI060_15400.
Step 9: Fumarate <=> (S)-Malate. (S)-Malate <=> Fumarate + H2O (R01082, EC 4.2.1.2). Catalysed by fumarate hydratase, class I: RI060_14415; fumarate hydratase, class II: RI060_14430.
Step 10: (S)-Malate <=> Oxaloacetate. (S)-Malate + NAD+ <=> Oxaloacetate + NADH + H+ (R00342, EC 1.1.1.37). Catalysed by malate dehydrogenase: RI060_15600.

[Pyruvate oxidation, pyruvate => acetyl-CoA (module M00307, complete in this genome)]
Step 1: Pyruvate + Thiamin diphosphate => 2-(alpha-Hydroxyethyl)thiamine diphosphate. Pyruvate + Thiamin diphosphate <=> 2-(alpha-Hydroxyethyl)thiamine diphosphate + CO2 (R00014, EC 1.2.4.1). Catalysed by pyruvate dehydrogenase E1 component: aceE (RI060_29760), aceE (RI060_30980).
Step 2: 2-(alpha-Hydroxyethyl)thiamine diphosphate + Enzyme N6-(lipoyl)lysine <=> [Dihydrolipoyllysine-residue acetyltransferase] S-acetyldihydrolipoyllysine + Thiamin diphosphate (R03270, EC 1.2.4.1). Catalysed by pyruvate dehydrogenase E1 component: aceE.
Step 3: [Dihydrolipoyllysine-residue acetyltransferase] S-acetyldihydrolipoyllysine <=> Acetyl-CoA + Enzyme N6-(dihydrolipoyl)lysine. Acetyl-CoA + Enzyme N6-(dihydrolipoyl)lysine <=> CoA + [Dihydrolipoyllysine-residue acetyltransferase] S-acetyldihydrolipoyllysine (R02569, EC 2.3.1.12). Catalysed by pyruvate dehydrogenase E2 component (dihydrolipoyllysine-residue acetyltransferase): sucB (RI060_30990), RI060_40050.
Alternative to steps 1-3: Pyruvate => Acetyl-CoA. Pyruvate + CoA + NAD+ <=> Acetyl-CoA + CO2 + NADH + H+ (R00209, EC 1.2.1.104). Catalysed by pyruvate dehydrogenase E1 component: aceE; dihydrolipoyl dehydrogenase: lpdA; pyruvate dehydrogenase E2 component (dihydrolipoyllysine-residue acetyltransferase): sucB, RI060_40050. Alternatively: 2 Reduced ferredoxin + Acetyl-CoA + CO2 + 2 H+ <=> 2 Oxidized ferredoxin + Pyruvate + CoA (R01196, EC 1.2.7.11). Catalysed by 2-oxoglutarate/2-oxoacid ferredoxin oxidoreductase subunit alpha: RI060_16625; 2-oxoglutarate/2-oxoacid ferredoxin oxidoreductase subunit beta: RI060_16630.
Step 4: Enzyme N6-(dihydrolipoyl)lysine <=> Enzyme N6-(lipoyl)lysine. Reaction R07618 (lpdA), as in step 6 of module M00009.

[Further reactions]
Oxaloacetate => Phosphoenolpyruvate. GTP + Oxaloacetate <=> GDP + Phosphoenolpyruvate + CO2 (R00431, EC 4.1.1.32). Catalysed by phosphoenolpyruvate carboxykinase (GTP): RI060_14850.
Oxaloacetate => Phosphoenolpyruvate. ITP + Oxaloacetate <=> IDP + Phosphoenolpyruvate + CO2 (R00726, EC 4.1.1.32). Catalysed by phosphoenolpyruvate carboxykinase (GTP): RI060_14850.

[Compounds on the reference map, across all species]
Pyruvate; Acetyl-CoA; 2-Oxoglutarate; Oxaloacetate; Succinate; Thiamin diphosphate; Phosphoenolpyruvate; Succinyl-CoA; Fumarate; (S)-Malate; Citrate; Isocitrate; cis-Aconitate; 2-(alpha-Hydroxyethyl)thiamine diphosphate; Oxalosuccinate; 3-Carboxy-1-hydroxypropyl-ThPP; Enzyme N6-(lipoyl)lysine; Enzyme N6-(dihydrolipoyl)lysine; [Dihydrolipoyllysine-residue succinyltransferase] S-succinyldihydrolipoyllysine; [Dihydrolipoyllysine-residue acetyltransferase] S-acetyldihydrolipoyllysine

[Modules complete in this genome]
Citrate cycle, first carbon oxidation, oxaloacetate => 2-oxoglutarate (M00010)
Citrate cycle, second carbon oxidation, 2-oxoglutarate => oxaloacetate (M00011)
Gluconeogenesis, oxaloacetate => fructose-6P (M00003)
Citrate cycle (TCA cycle, Krebs cycle) (M00009)
Pyruvate oxidation, pyruvate => acetyl-CoA (M00307)

[Related pathways]
Glycolysis / Gluconeogenesis; Ascorbate and aldarate metabolism; Fatty acid biosynthesis; Fatty acid degradation; Oxidative phosphorylation; Arginine biosynthesis; Alanine, aspartate and glutamate metabolism; Valine, leucine and isoleucine degradation; Tyrosine metabolism; D-Amino acid metabolism; Glyoxylate and dicarboxylate metabolism
